Organism: Mesocricetus auratus. Proteins placed by automatic annotation (unreviewed entries).

Member: phosphatidate phosphatase (EC 3.1.3.4); diacylglycerol diphosphate phosphatase (EC 3.6.1.75); 2-lysophosphatidate phosphatase (EC 3.1.3.106). Genes: Plpp1 (A0A1U7Q7Z3)
  a 1,2-diacyl-sn-glycero-3-phosphate + H2O = a 1,2-diacyl-sn-glycerol + phosphate [RHEA:27429]
  N-(octanoyl)-sphing-4-enine-1-phosphate + H2O = N-octanoylsphing-4-enine + phosphate [RHEA:62040]
  a monoacyl-sn-glycero-3-phosphate + H2O = a monoacylglycerol + phosphate [RHEA:46736]
  sphing-4-enine 1-phosphate + H2O = sphing-4-enine + phosphate [RHEA:27518]
  1,2-di-(9Z-octadecenoyl)-sn-glycero-3-phosphate + H2O = 1,2-di-(9Z-octadecenoyl)-sn-glycerol + phosphate [RHEA:43244]
  an N-acylsphing-4-enine 1-phosphate + H2O = an N-acylsphing-4-enine + phosphate [RHEA:33743]
  N-(9Z-octadecenoyl)-ethanolamine phosphate + H2O = N-(9Z-octadecenoyl) ethanolamine + phosphate [RHEA:62160]
  1,2-dihexadecanoyl-sn-glycero-3-phosphate + H2O = 1,2-dihexadecanoyl-sn-glycerol + phosphate [RHEA:43236]
  (9Z)-octadecenoyl-sn-glycero-3-phosphate + H2O = (9Z-octadecenoyl)-glycerol + phosphate [RHEA:50884]
  1-(9Z-octadecenoyl)-sn-glycero-3-phosphate + H2O = 1-(9Z-octadecenoyl)-sn-glycerol + phosphate [RHEA:39835]
  a 1,2-diacyl-sn-glycerol 3-diphosphate + H2O = a 1,2-diacyl-sn-glycero-3-phosphate + phosphate + H(+) [RHEA:27449]
  a 1-acyl-sn-glycero-3-phosphate + H2O = a 1-acyl-sn-glycerol + phosphate [RHEA:33155]
  1-hexadecanoyl-2-(9Z-octadecenoyl)-sn-glycero-3-phosphate + H2O = 1-hexadecanoyl-2-(9Z-octadecenoyl)-sn-glycerol + phosphate [RHEA:41255]
Member: phosphatidate phosphatase (EC 3.1.3.4); diacylglycerol diphosphate phosphatase (EC 3.6.1.75); 2-lysophosphatidate phosphatase (EC 3.1.3.106). Genes: Plpp1 (A0A1U7QGH2)
  a 1,2-diacyl-sn-glycero-3-phosphate + H2O = a 1,2-diacyl-sn-glycerol + phosphate [RHEA:27429]
  N-(9Z-octadecenoyl)-ethanolamine phosphate + H2O = N-(9Z-octadecenoyl) ethanolamine + phosphate [RHEA:62160]
  1,2-di-(9Z-octadecenoyl)-sn-glycero-3-phosphate + H2O = 1,2-di-(9Z-octadecenoyl)-sn-glycerol + phosphate [RHEA:43244]
  1,2-dihexadecanoyl-sn-glycero-3-phosphate + H2O = 1,2-dihexadecanoyl-sn-glycerol + phosphate [RHEA:43236]
  a monoacyl-sn-glycero-3-phosphate + H2O = a monoacylglycerol + phosphate [RHEA:46736]
  sphing-4-enine 1-phosphate + H2O = sphing-4-enine + phosphate [RHEA:27518]
  an N-acylsphing-4-enine 1-phosphate + H2O = an N-acylsphing-4-enine + phosphate [RHEA:33743]
  (9Z)-octadecenoyl-sn-glycero-3-phosphate + H2O = (9Z-octadecenoyl)-glycerol + phosphate [RHEA:50884]
  N-(octanoyl)-sphing-4-enine-1-phosphate + H2O = N-octanoylsphing-4-enine + phosphate [RHEA:62040]
  1-(9Z-octadecenoyl)-sn-glycero-3-phosphate + H2O = 1-(9Z-octadecenoyl)-sn-glycerol + phosphate [RHEA:39835]
  a 1,2-diacyl-sn-glycerol 3-diphosphate + H2O = a 1,2-diacyl-sn-glycero-3-phosphate + phosphate + H(+) [RHEA:27449]
  1-hexadecanoyl-2-(9Z-octadecenoyl)-sn-glycero-3-phosphate + H2O = 1-hexadecanoyl-2-(9Z-octadecenoyl)-sn-glycerol + phosphate [RHEA:41255]
  a 1-acyl-sn-glycero-3-phosphate + H2O = a 1-acyl-sn-glycerol + phosphate [RHEA:33155]
Other members. Genes: LOC101839928 (A0A1U7R1D5), Plpp5 (A0A1U8BIY1)

Pathway: phospholipid metabolism (lipid metabolism) in Mesocricetus auratus.
